Pathway: Lysine degradation - Gloeobacter violaceus
KEGG pathway gvi00310
Organism: Gloeobacter violaceus (Prokaryotes > Bacteria > Cyanobacteriota > Gloeobacter)
The steps and any description are KEGG's general ones. This genome's genes are matched to them by orthology.
Class: Metabolism > Amino acid metabolism

Reactions:
* 5-Oxopentanoate <=> Glutarate. 5-Oxopentanoate + NAD+ + H2O <=> Glutarate + NADH + H+ (R02401, EC 1.2.1.20). Catalysed by succinate-semialdehyde dehydrogenase / glutarate-semialdehyde dehydrogenase: gll2805.
* (S)-2-Hydroxyglutarate => 2-Oxoglutarate. (S)-2-Hydroxyglutarate + Quinone <=> 2-Oxoglutarate + Hydroquinone (R12217, EC 1.1.5.13). Catalysed by (S)-2-hydroxyglutarate dehydrogenase: ORF_ID:gll2207 (gll2207).
* Enzyme N6-(dihydrolipoyl)lysine => Enzyme N6-(lipoyl)lysine. Enzyme N6-(dihydrolipoyl)lysine + NAD+ <=> Enzyme N6-(lipoyl)lysine + NADH + H+ (R07618, EC 1.8.1.4). Catalysed by dihydrolipoyl dehydrogenase: glr3029.
